2-deoxy-D-ribose 1-phosphate degradation in Metamycoplasma hominis ATCC 23114

Class: Carbohydrate degradation. Proteins placed by automatic annotation (unreviewed entries).

Sub-pathway: D-glyceraldehyde 3-phosphate and acetaldehyde from 2-deoxy-alpha-D-ribose 1-phosphate
Step 2 of 2: deoxyribose-phosphate aldolase (EC 4.1.2.4). Genes: deoC (MHO_3330, D1J8C1)
  2-deoxy-D-ribose 5-phosphate = D-glyceraldehyde 3-phosphate + acetaldehyde [RHEA:12821]
